Organism: Lachnellula occidentalis. Proteins placed by automatic annotation (unreviewed entries).

Member: glycogen(starch) synthase (EC 2.4.1.11). Genes: gsy-1 (LOCC1_G003944, A0A8H8S8V7)
  [(1->4)-alpha-D-glucosyl](n) + UDP-alpha-D-glucose = [(1->4)-alpha-D-glucosyl](n+1) + UDP + H(+) [RHEA:18549]
Other members. Genes: be1 (LOCC1_G002858, A0A8H8UGL4)

Pathway: glycogen biosynthesis (glycan biosynthesis) in Lachnellula occidentalis.
